Organism: Ananas comosus
Source: MapMan bin assignment (PLAZA 5.0)

Genes assigned to this bin (3):
- Aco010403
- Aco018389
- Aco018908

MapMan bin: Vesicle trafficking > post-Golgi trafficking > vesicle tethering > RAB5-RAB7-dependent pathway > small GTPase (RAB5)
Identifier: 22.3.4.5.1
Parent bin: Vesicle trafficking > post-Golgi trafficking > vesicle tethering > RAB5-RAB7-dependent pathway
